Alanine, aspartate and glutamate metabolism in Hoeflea sp. IMCC20628
Subsystem of KBase model GCF_001011155.1, a genome-scale metabolic model of Hoeflea sp. IMCC20628. It holds 15 reactions and 28 genes.
The model file names no subsystems; reactions are grouped by the subsystem or pathway that their identifiers have in BiGG, VMH, KEGG or MetaCyc, so a group may be only a fragment of its pathway.

reaction | equation | compartment | EC | gene rule | PMID
L-Aspartic acid:oxygen oxidoreductase (deaminating) | H2O + O2 + L-Aspartate => NH3 + H2O2 + Oxaloacetate | cytosol | 1.4.3.16, 1.4.3.2 | IMCC20628_RS05750 | -
L-Aspartate:2-oxoglutarate aminotransferase | 2-Oxoglutarate + L-Aspartate <=> L-Glutamate + Oxaloacetate | cytosol | 2.6.1.1 | IMCC20628_RS14635 and IMCC20628_RS04620 and IMCC20628_RS05570 and IMCC20628_RS08900 and IMCC20628_RS01050 and IMCC20628_RS03655 and IMCC20628_RS17795 | -
L-glutamine:D-fructose-6-phosphate isomerase (deaminating) | L-Glutamine + D-fructose-6-phosphate <=> L-Glutamate + D-Glucosamine phosphate | cytosol | 2.6.1.16 | IMCC20628_RS09675 | -
(S)-1-pyrroline-5-carboxylate:NAD+ oxidoreductase | 2 H2O + NAD + 1-Pyrroline-5-carboxylate <=> NADH + L-Glutamate + H+ | cytosol | 1.5.1.12 | IMCC20628_RS03030 | -
L-Glutamate:NAD+ oxidoreductase (deaminating) | H2O + NAD + L-Glutamate <=> NADH + NH3 + 2-Oxoglutarate + H+ | cytosol | 1.4.1.2, 1.4.1.3, 1.4.1.4 | IMCC20628_RS20985 | -
4-Aminobutanoate:2-oxoglutarate aminotransferase | 2-Oxoglutarate + GABA <=> L-Glutamate + 4-Oxobutanoate | cytosol | 2.6.1.19 | IMCC20628_RS14490 and IMCC20628_RS16225 | -
L-Glutamate:ammonia ligase (ADP-forming) | ATP + NH3 + L-Glutamate => ADP + Phosphate + L-Glutamine + H+ | cytosol | 6.3.1.2 | IMCC20628_RS24305 and IMCC20628_RS09340 | -
L-Glutamine amidohydrolase | H2O + L-Glutamine => NH3 + L-Glutamate | cytosol | 3.5.1.2, 3.5.1.38, 6.3.5.4 | IMCC20628_RS07835 or IMCC20628_RS07595 | -
L-Glutamate:NADP+ oxidoreductase (transaminating) | NADP + 2 L-Glutamate <=> NADPH + 2-Oxoglutarate + L-Glutamine + H+ | cytosol | 1.4.1.13 | IMCC20628_RS01805 and IMCC20628_RS01775 and IMCC20628_RS01795 and IMCC20628_RS13990 | -
L-aspartate:L-glutamine amido-ligase (AMP-forming) | H2O + ATP + L-Aspartate + L-Glutamine => PPi + AMP + L-Glutamate + 2 H+ + L-Asparagine | cytosol | 6.3.5.4 | - | -
Succinate-semialdehyde:NADP+ oxidoreductase | H2O + NADP + 4-Oxobutanoate => NADPH + Succinate + 2 H+ | cytosol | 1.2.1.16, 1.2.1.79 | IMCC20628_RS15600 and IMCC20628_RS14495 | -
Succinate-semialdehyde:NAD+ oxidoreductase | H2O + NAD + 4-Oxobutanoate => NADH + Succinate + 2 H+ | cytosol | 1.2.1.16, 1.2.1.24 | IMCC20628_RS06275 | -
L-Alanine:NAD+ oxidoreductase (deaminating) | H2O + NAD + L-Alanine <=> NADH + NH3 + Pyruvate + H+ | cytosol | 1.4.1.1 | IMCC20628_RS08555 | -
L-Citrulline:L-aspartate ligase (AMP-forming) | ATP + L-Aspartate + Citrulline <=> PPi + AMP + 2 H+ + L-Argininosuccinate | cytosol | 6.3.4.5 | IMCC20628_RS21285 | -
2-(Nomega-L-arginino)succinate arginine-lyase (fumarate-forming) | L-Argininosuccinate <=> L-Arginine + Fumarate | cytosol | 4.3.2.1 | IMCC20628_RS04805 and IMCC20628_RS22550 | -